EMBL GEMs Sphingobium cloacae NBRC 102517: Fatty acid activation
Organism: Sphingobium cloacae NBRC 102517
4 reactions and 5 genes.
The model file names no subsystems; reactions are grouped by the subsystem or pathway that their identifiers have in BiGG, VMH, KEGG or MetaCyc, so a group may be only a fragment of its pathway.

reaction | equation | compartment | EC | gene rule | PMID
FACOAL160: Fatty acid  CoA ligase  hexadecanoate | ATP + CoA + Hexadecanoate (n-C16:0) → AMP + Palmitoyl-CoA (n-C16:0CoA) + Diphosphate | cytosol | 6.2.1.3 | WP_066515862.1 or WP_066516755.1 or WP_066520026.1 or WP_066520177.1 or WP_083949004.1 | -
FACOAL161: Fatty acid  CoA ligase  hexadecenoate | ATP + CoA + Hexadecenoate (n-C16:1) → AMP + Hexadecenoyl-CoA (n-C16:1CoA) + Diphosphate | cytosol | - | WP_066515862.1 or WP_066520177.1 or WP_083949004.1 | -
FACOAL181: Fatty acid  CoA ligase  octadecenoate | ATP + CoA + Octadecenoate (n-C18:1) → AMP + Octadecenoyl-CoA (n-C18:1CoA) + Diphosphate | cytosol | - | WP_066515862.1 or WP_066520177.1 or WP_083949004.1 | -
FACOAL80: Fatty-acid--CoA ligase (octanoate) | ATP + CoA + Octanoate (n-C8:0) → AMP + Octanoyl-CoA (n-C8:0CoA) + Diphosphate | cytosol | 6.2.1.3 | WP_066516755.1 | -

Genes: WP_066515862.1, WP_066516755.1, WP_066520026.1, WP_066520177.1, WP_083949004.1